Propanoate metabolism - Sphingosinicella sp. BN140058
KEGG pathway sphs00640
Organism: Sphingosinicella sp. BN140058 (Prokaryotes > Bacteria > Alphaproteobacteria > Sphingosinicella)
Genes are placed on KEGG's reference pathway by orthology. The organism may not use every step.
Only part of this genome's gene assignments is listed here.
Class: Metabolism > Carbohydrate metabolism

[Propanoyl-CoA metabolism, propanoyl-CoA => succinyl-CoA (module M00741, complete in this genome)]
(1) Propanoyl-CoA => (S)-Methylmalonyl-CoA. ATP + Propanoyl-CoA + HCO3- <=> ADP + Orthophosphate + (S)-Methylmalonyl-CoA (R01859, EC 6.4.1.3). Catalysed by propionyl-CoA carboxylase alpha subunit: ETR14_05885; propionyl-CoA carboxylase beta subunit: ETR14_05855.
(2) (S)-Methylmalonyl-CoA <=> (R)-Methylmalonyl-CoA. (R)-Methylmalonyl-CoA <=> (S)-Methylmalonyl-CoA (R02765, EC 5.1.99.1). Catalysed by methylmalonyl-CoA/ethylmalonyl-CoA epimerase: mce (ETR14_05870).
(3) (R)-Methylmalonyl-CoA <=> Succinyl-CoA (R00833, EC 5.4.99.2). Catalysed by methylmalonyl-CoA mutase: ETR14_05875.

[Further reactions]
* Propenoyl-CoA <=> 3-Hydroxypropionyl-CoA. 3-Hydroxypropionyl-CoA <=> Propenoyl-CoA + H2O (R03045, EC 4.2.1.17). Catalysed by enoyl-CoA hydratase: ETR14_00805.
* 3-Oxopropanoate => Acetyl-CoA. 3-Oxopropanoate + CoA + NAD+ <=> Acetyl-CoA + CO2 + NADH + H+ (R00705, EC 1.2.1.18, 1.2.1.27). Catalysed by malonate-semialdehyde dehydrogenase (acetylating) / methylmalonate-semialdehyde dehydrogenase: ETR14_00785.
* 3-Oxopropanoate => Acetyl-CoA. 3-Oxopropanoate + CoA + NADP+ <=> Acetyl-CoA + CO2 + NADPH + H+ (R00706, EC 1.2.1.18). Catalysed by malonate-semialdehyde dehydrogenase (acetylating) / methylmalonate-semialdehyde dehydrogenase: ETR14_00785.
* (Z)-But-2-ene-1,2,3-tricarboxylate <=> (2S,3R)-3-Hydroxybutane-1,2,3-tricarboxylate. (2S,3R)-3-Hydroxybutane-1,2,3-tricarboxylate <=> (Z)-But-2-ene-1,2,3-tricarboxylate + H2O (R04425, EC 4.2.1.99). Catalysed by aconitate hydratase A / 2-methylisocitrate dehydratase: acnA (ETR14_10320).
* (2S,3R)-3-Hydroxybutane-1,2,3-tricarboxylate <=> Succinate. (2S,3R)-3-Hydroxybutane-1,2,3-tricarboxylate <=> Pyruvate + Succinate (R00409, EC 4.1.3.30). Catalysed by isocitrate/methylisocitrate lyase: aceA (ETR14_10405).
* Propanoyl-CoA <=> Propionyladenylate. Propionyladenylate + CoA <=> AMP + Propanoyl-CoA (R00926, EC 6.2.1.1). Catalysed by acetyl-CoA synthetase: acs (ETR14_21365).
* Propionyladenylate <=> Propanoate. ATP + Propanoate <=> Diphosphate + Propionyladenylate (R01354, EC 6.2.1.1). Catalysed by acetyl-CoA synthetase: acs.
* Thiamin diphosphate + 2-Oxobutanoate => 2-(alpha-Hydroxypropyl)thiamine diphosphate. 2-Oxobutanoate + Thiamin diphosphate <=> 2-(alpha-Hydroxypropyl)thiamine diphosphate + CO2 (R10996, EC 1.2.4.4). Catalysed by 2-oxoisovalerate dehydrogenase E1 component subunit alpha: ETR14_01575; 2-oxoisovalerate dehydrogenase E1 component subunit beta: ETR14_01570; 2-oxoisovalerate dehydrogenase E1 component: ETR14_00300.
* 2-(alpha-Hydroxypropyl)thiamine diphosphate + Enzyme N6-(lipoyl)lysine <=> Enzyme N6-(S-propyldihydrolipoyl)lysine + Thiamin diphosphate (R10997, EC 1.2.4.4). Catalysed by 2-oxoisovalerate dehydrogenase E1 component subunit alpha: ETR14_01575; 2-oxoisovalerate dehydrogenase E1 component subunit beta: ETR14_01570; 2-oxoisovalerate dehydrogenase E1 component: ETR14_00300.
* Enzyme N6-(S-propyldihydrolipoyl)lysine => Enzyme N6-(dihydrolipoyl)lysine + Propanoyl-CoA. Propanoyl-CoA + Enzyme N6-(dihydrolipoyl)lysine <=> CoA + Enzyme N6-(S-propyldihydrolipoyl)lysine (R10998, EC 2.3.1.168). Catalysed by 2-oxoisovalerate dehydrogenase E2 component (dihydrolipoyl transacylase): ETR14_01565.
* Enzyme N6-(dihydrolipoyl)lysine => Enzyme N6-(lipoyl)lysine. Enzyme N6-(dihydrolipoyl)lysine + NAD+ <=> Enzyme N6-(lipoyl)lysine + NADH + H+ (R07618, EC 1.8.1.4). Catalysed by dihydrolipoyl dehydrogenase: lpdA (ETR14_14955), lpdA (ETR14_15090).
* Acetyl-CoA => Malonyl-CoA. ATP + Acetyl-CoA + HCO3- <=> ADP + Orthophosphate + Malonyl-CoA (R00742, EC 6.4.1.2). Catalysed by acetyl-CoA carboxylase, biotin carboxylase subunit: accC (ETR14_19960); acetyl-CoA carboxylase carboxyl transferase subunit alpha: ETR14_21775; acetyl-CoA carboxylase carboxyl transferase subunit beta: ETR14_21560; acetyl-CoA carboxylase biotin carboxyl carrier protein: accB (ETR14_19965).
* (S)-Methylmalonate semialdehyde => Propanoyl-CoA. (S)-Methylmalonate semialdehyde + CoA + NAD+ <=> Propanoyl-CoA + CO2 + NADH + H+ (R00935, EC 1.2.1.27). Catalysed by malonate-semialdehyde dehydrogenase (acetylating) / methylmalonate-semialdehyde dehydrogenase: ETR14_00785.
* Succinate <=> Succinyl-CoA. ATP + Succinate + CoA <=> ADP + Orthophosphate + Succinyl-CoA (R00405, EC 6.2.1.5). Catalysed by succinyl-CoA synthetase alpha subunit: sucD (ETR14_14970); succinyl-CoA synthetase beta subunit: ETR14_10875.

[Modules complete in this genome]
* Propanoyl-CoA metabolism, propanoyl-CoA => succinyl-CoA (M00741)
